TRNA-queuosine biosynthesis in Leptospira hartskeerlii

Class: tRNA modification. Proteins placed by automatic annotation (unreviewed entries).

Member: preQ1 synthase (EC 1.7.1.13). Genes: queF (CH357_06880, A0A2M9XF13)
  7-aminomethyl-7-carbaguanine + 2 NADP(+) = 7-cyano-7-carbaguanine + 2 NADPH + 3 H(+) [RHEA:13409]
Member: tRNA-guanosine(34) preQ1 transglycosylase (EC 2.4.2.29). Genes: tgt (CH357_11455, A0A2M9XCX2)
  7-aminomethyl-7-carbaguanine + guanosine(34) in tRNA = 7-aminomethyl-7-carbaguanosine(34) in tRNA + guanine [RHEA:24104]
Member: S-adenosylmethionine:tRNA ribosyltransferase-isomerase (EC 2.4.99.17). Genes: queA (CH357_14725, A0A2M9XAV0)
  7-aminomethyl-7-carbaguanosine(34) in tRNA + S-adenosyl-L-methionine = epoxyqueuosine(34) in tRNA + adenine + L-methionine + 2 H(+) [RHEA:32155]
